Organism: Rattus norvegicus (translated from human by orthology)

Regulation collected from pathway and interaction resources:
1. A0A0G2JSI8 regulates transcription of [this gene product] [HTRIdb; PMID 20610535]
2. Binding partners, no direction known: Ptgdr [BioGRID, Lit-BM-17; PMID 23762421, 20959461]

Target: Ankrd13c
Identifier: D3ZMJ4